A KEGG organism pathway
Organism: Fusarium pseudograminearum (Eukaryotes > Fungi > Ascomycetes > Sordariomycetes)
Genes are placed on KEGG's reference pathway by orthology. The organism may not use every step.

Genes:
  FPSE_10045: hypothetical protein [K08770]
  FPSE_06055: hypothetical protein [K02977]
  FPSE_04293: hypothetical protein [K03178; EC 6.2.1.45]
  FPSE_06152: hypothetical protein [K10684; EC 6.2.1.45]
  FPSE_02942: hypothetical protein [K10685; EC 6.2.1.45]
  FPSE_00023: hypothetical protein [K10686; EC 6.2.1.64]
  FPSE_11307: hypothetical protein [K10573; EC 2.3.2.23]
  FPSE_05008: hypothetical protein [K06688; EC 2.3.2.23]
  FPSE_08852: hypothetical protein [K06689; EC 2.3.2.23]
  FPSE_05910: hypothetical protein [K10575; EC 2.3.2.23]
  FPSE_03001: hypothetical protein [K04555; EC 2.3.2.23]
  FPSE_09703: hypothetical protein [K10576; EC 2.3.2.23]
  FPSE_03112: hypothetical protein [K10577]
  FPSE_09427: hypothetical protein [K10578; EC 2.3.2.23]
  FPSE_09492: hypothetical protein [K04554; EC 2.3.2.23]
  FPSE_05120: hypothetical protein [K04649; EC 2.3.2.23]
  FPSE_02609: hypothetical protein [K10579; EC 2.3.2.34]
  FPSE_06438: hypothetical protein [K10580; EC 2.3.2.23]
  FPSE_06530: hypothetical protein [K02207; EC 2.3.2.23]
  FPSE_11787: hypothetical protein [K10688; EC 2.3.2.23, 2.3.2.25]
  FPSE_01804: hypothetical protein [K10585; EC 2.3.2.23]
  FPSE_05032: hypothetical protein [K10589; EC 2.3.2.26]
  FPSE_09631: hypothetical protein [K10590; EC 2.3.2.26]
  FPSE_03599: hypothetical protein [K10591; EC 2.3.2.26]
  FPSE_06403: hypothetical protein [K10592; EC 2.3.2.26]
  FPSE_00767: hypothetical protein [K10597; EC 2.3.2.27]
  FPSE_04276: hypothetical protein [K09561; EC 2.3.2.27]
  FPSE_09318: hypothetical protein [K10598; EC 5.2.1.8]
  FPSE_06504: hypothetical protein [K10599; EC 2.3.2.27]
  FPSE_00766: hypothetical protein [K03175; EC 2.3.2.27]
  FPSE_08628: hypothetical protein [K04706; EC 2.3.2.-]
  FPSE_05398: hypothetical protein [K10601; EC 2.3.2.27]
  FPSE_08616: hypothetical protein [K03868; EC 2.3.2.32]
  FPSE_05896: hypothetical protein [K03347]
  FPSE_11738: hypothetical protein [K03094]
  FPSE_01636: hypothetical protein [K03362]
  FPSE_03387: hypothetical protein [K03362]
  FPSE_00252: hypothetical protein [K03361]
  FPSE_03552: hypothetical protein [K03361]
  FPSE_01669: hypothetical protein [K10259]
  FPSE_00519: hypothetical protein [K03360]
  FPSE_08778: hypothetical protein [K03872]
  FPSE_00017: hypothetical protein [K03869]
  FPSE_05185: hypothetical protein [K10609]
  FPSE_07241: hypothetical protein [K10610]
  FPSE_00503: hypothetical protein [K10570]
  FPSE_10711: hypothetical protein [K03349]
  FPSE_00631: hypothetical protein [K03363]
  FPSE_09125: hypothetical protein [K03364]
  FPSE_04229: hypothetical protein [K03348]
  FPSE_03510: hypothetical protein [K03350]
  FPSE_03570: hypothetical protein [K03351]
  FPSE_08227: hypothetical protein [K03352]
  FPSE_04248: hypothetical protein [K03353]
  FPSE_11886: hypothetical protein [K03355]
  FPSE_08862: hypothetical protein [K03357]

Name of this pathway: Ubiquitin mediated proteolysis - Fusarium pseudograminearum
KEGG pathway fpu04120
Class: Genetic Information Processing > Folding, sorting and degradation
